# Protein translocation > chloroplast > thylakoid membrane SRP insertion system > membrane insertase (ALB3/ALB4)

Organism: Triticum dicoccoides
Source: MapMan bin assignment (PLAZA 5.0)

Genes assigned to this bin (4):
- TRIDC5BG079200
- TRIDC3AG009000
- TRIDC3BG012530
- TRIDC4AG051410

Identifier: 23.1.7.5
Parent bin: Protein translocation > chloroplast > thylakoid membrane SRP insertion system
